MapMan bin: Lipid metabolism > lipid degradation > sphingolipid degradation
Species: Vaccinium macrocarpon
Database: MapMan bin assignment (PLAZA 5.0)
Identifier: 5.7.5
Parent bin: Lipid metabolism > lipid degradation
Child terms with annotated genes: Lipid metabolism > lipid degradation > sphingolipid degradation > glucosylceramidase (GCD) (4); Lipid metabolism > lipid degradation > sphingolipid degradation > ceramidase activities (5); Lipid metabolism > lipid degradation > sphingolipid degradation > sphingosine kinase (1); Lipid metabolism > lipid degradation > sphingolipid degradation > sphingosine-1-phosphate lyase (1)

Lipid metabolism > lipid degradation > sphingolipid degradation > glucosylceramidase (GCD) (4):
- vmacro00486
- vmacro01696
- vmacro19844
- vmacro22646

Lipid metabolism > lipid degradation > sphingolipid degradation > ceramidase activities (5):
- vmacro15555
- vmacro03648
- vmacro20227
- vmacro10946
- vmacro03004

Lipid metabolism > lipid degradation > sphingolipid degradation > sphingosine kinase (1):
vmacro03824

Lipid metabolism > lipid degradation > sphingolipid degradation > sphingosine-1-phosphate lyase (1):
vmacro16096
